# Sec16a
Organism: Mus musculus (translated from human by orthology)
Evidence: text mining, prediction, high-throughput screens or automatic expansion of pathway diagrams; not curated as such by hand
Identifier: E9QAT4
Protein name: Protein transport protein Sec16A

Text-mined or predicted regulation:
1. Mapk1 (Mitogen-activated protein kinase 1) acts on Sec16a [REACH, Sparser; PMID 22265716, 33511128]
2. Egf (Pro-epidermal growth factor) acts on Sec16a [BEL-Large-Corpus; PMID 17081983]
3. Transcription factors without a cited paper, each regulates transcription of Sec16a: Bhlhe40, Cebpb, Ep300, Foxa1, Foxa2, Hdac2, Hey1, Hnf4g, Rad21, Rxra, Sp1, Usf1 [ENCODE-distal]; Ctcf [ENCODE-distal, ENCODE-proximal, PAZAR, DoRothEA confidence D]; Egr1, Gata3, Stat1 [PAZAR, DoRothEA confidence D]; Glyr1, Kdm5b, Mynn, Smad5, Snai2, Znf263 [ReMap, DoRothEA confidence D]; Hnf4a [ENCODE-distal, PAZAR, DoRothEA confidence D]; Srebf2 [JASPAR, ReMap, DoRothEA confidence C]; Tfap2c [JASPAR, PAZAR, DoRothEA confidence C]